Murein Biosynthesis in Bacillus halosaccharovorans DSM 25387
Subsystem of EMBL GEMs Bacillus halosaccharovorans DSM 25387, a genome-scale metabolic model of Bacillus halosaccharovorans DSM 25387. It holds 11 reactions and 8 genes.
The model file names no subsystems; reactions are grouped by the subsystem or pathway that their identifiers have in BiGG, VMH, KEGG or MetaCyc, so a group may be only a fragment of its pathway.

1. Murein D,D-carboxypeptidase (murein5p3p) (periplasm), EC 3.4.16.4
   H2O + Two linked disacharide pentapeptide and tripeptide murein units (uncrosslinked, middle of chain) -> D-Alanine + Two linked disacharide tetrapeptide and tripeptide murein units (uncrosslinked, middle of chain)  (periplasm)
   Genes: WP_078431188.1 or WP_078431343.1 or WP_078433025.1

2. Murein polymerizing transglycosylase
   2 Undecaprenyl-diphospho-N-acetylmuramoyl-(N-acetylglucosamine)-L-ala-D-glu-meso-2,6-diaminopimeloyl-D-ala-D-ala [cytosol] -> 2 H+ [cytosol] + 2 Undecaprenyl diphosphate [cytosol] + Two linked disacharide pentapeptide murein units (uncrosslinked, middle of chain) [periplasm]
   Genes: WP_078432039.1 or WP_078434433.1 or WP_078435293.1

3. Murein crosslinking transpeptidase 1A:(A2pm->D-ala) (periplasm)
   Two linked disacharide pentapeptide murein units (uncrosslinked, middle of chain) -> D-Alanine + Two disacharide linked murein units, pentapeptide crosslinked tetrapeptide (A2pm->D-ala) (middle of chain)  (periplasm)
   Genes: WP_078433607.1 or WP_078434603.1 or WP_078435293.1

4. Murein D,D-carboxypeptidase (murein5px4p) (periplasm), EC 3.4.16.4
   H2O + Two disacharide linked murein units, pentapeptide crosslinked tetrapeptide (A2pm->D-ala) (middle of chain) -> D-Alanine + Two disacharide linked murein units, tetrapeptide corsslinked tetrapeptide (A2pm->D-ala) (middle of chain)  (periplasm)
   Genes: WP_078431188.1 or WP_078431343.1 or WP_078433025.1

5. Murein crosslinking transpeptidase 1B:(A2pm->A2pm) (periplasm)
   Two linked disacharide pentapeptide murein units (uncrosslinked, middle of chain) -> D-Alanyl-D-alanine + Two disacharide linked murein units, pentapeptide corsslinked tripeptide (A2pm->A2pm) (middle of chain)  (periplasm)
   Genes: WP_078433607.1 or WP_078435293.1

6. Murein L,D-carboxypeptidase (murein5px3p) (periplasm), EC 3.4.17.13
   H2O + Two disacharide linked murein units, pentapeptide corsslinked tripeptide (A2pm->A2pm) (middle of chain) -> D-Alanyl-D-alanine + Two disacharide linked murein units, tripeptide crosslinked tripeptide (A2pm->A2pm) (middle of chain)  (periplasm)

7. Murein D,D-carboxypeptidase (murein5p5p) (periplasm), EC 3.4.16.4
   H2O + Two linked disacharide pentapeptide murein units (uncrosslinked, middle of chain) -> D-Alanine + Two linked disacharide pentapeptide and tetrapeptide murein units (uncrosslinked, middle of chain)  (periplasm)
   Genes: WP_078431188.1 or WP_078431343.1 or WP_078433025.1

8. Murein D,D-carboxypeptidase (murein5p4p) (periplasm), EC 3.4.16.4
   H2O + Two linked disacharide pentapeptide and tetrapeptide murein units (uncrosslinked, middle of chain) -> D-Alanine + Two linked disacharide tetrapeptide murein units (uncrosslinked, middle of chain)  (periplasm)
   Genes: WP_078431188.1 or WP_078431343.1 or WP_078433025.1

9. Murein polymerizing transglycosylase 2 (three linked units)
   Undecaprenyl-diphospho-N-acetylmuramoyl-(N-acetylglucosamine)-L-ala-D-glu-meso-2,6-diaminopimeloyl-D-ala-D-ala [cytosol] + Two linked disacharide pentapeptide murein units (uncrosslinked, middle of chain) [periplasm] -> H+ [cytosol] + Undecaprenyl diphosphate [cytosol] + Three linked disacharide pentapeptide murein units (uncrosslinked, middle of chain) [periplasm]
   Genes: WP_078435293.1

10. Murein crosslinking transpeptidase 1A:(A2pm->D-ala) (periplasm)
   Three linked disacharide pentapeptide murein units (uncrosslinked, middle of chain) -> 2 D-Alanine + Three disacharide linked murein units (pentapeptide crosslinked tetrapeptide (A2pm->D-ala) tetrapeptide corsslinked tetrapeptide (A2pm->D-ala)) (middle of chain)  (periplasm)
   Genes: WP_078433607.1 or WP_078434603.1 or WP_078435293.1

11. Murein D,D-carboxypeptidase (murein5px4px4p) (periplasm), EC 3.4.16.4
   H2O + Three disacharide linked murein units (pentapeptide crosslinked tetrapeptide (A2pm->D-ala) tetrapeptide corsslinked tetrapeptide (A2pm->D-ala)) (middle of chain) -> D-Alanine + Three disacharide linked murein units (tetrapeptide crosslinked tetrapeptide (A2pm->D-ala) & tetrapeptide corsslinked tetrapeptide (A2pm->D-ala)) (middle of chain)  (periplasm)
   Genes: WP_078431188.1 or WP_078431343.1 or WP_078433025.1